Porphyrin and chlorophyll metabolism in Candidatus Francisella endociliophora
Subsystem of KBase model GCF_000764555.1, a genome-scale metabolic model of Candidatus Francisella endociliophora. It holds 21 reactions and 10 genes.
The model file names no subsystems; reactions are grouped by the subsystem or pathway that their identifiers have in BiGG, VMH, KEGG or MetaCyc, so a group may be only a fragment of its pathway.

1. Uroporphyrinogen I carboxy-lyase, EC 4.1.1.37
   4 H+ + UroporphyrinogenI ⇌ 4 CO2 + CoproporphyrinogenI  (cytosol)
   Genes: QI37_RS05605

2. 5-aminolevulinate hydro-lyase (adding 5-aminolevulinate and cyclizing; porphobilinogen-forming), EC 4.2.1.24
   2 5-Aminolevulinate → 2 H2O + H+ + Porphobilinogen  (cytosol)
   Genes: QI37_RS03765

3. porphobilinogen:(4-[2-carboxyethyl]-3-[carboxymethyl]pyrrol-2-yl)methyltransferase (hydrolysing), EC 2.5.1.61, 4.3.1.8
   H2O + 4 Porphobilinogen → 4 NH3 + Hydroxymethylbilane  (cytosol)
   Genes: QI37_RS06870

4. Hydroxymethylbilane hydro-lyase(cyclizing), EC 4.2.1.75
   Hydroxymethylbilane → H2O + UroporphyrinogenIII  (cytosol)

5. Uroporphyrinogen-III carboxy-lyase, EC 4.1.1.37
   4 H+ + UroporphyrinogenIII ⇌ 4 CO2 + CoproporphyrinogenIII  (cytosol)
   Genes: QI37_RS05605

6. Coproporphyrinogen:oxygen oxidoreductase(decarboxylating), EC 1.3.3.3
   O2 + 2 H+ + CoproporphyrinogenIII ⇌ 2 H2O + 2 CO2 + ProtoporphyrinogenIX  (cytosol)
   Genes: QI37_RS00670

7. Protoporphyrinogen-IX:oxygen oxidoreductase, EC 1.3.3.4
   3 O2 + 2 ProtoporphyrinogenIX ⇌ 6 H2O + 2 Protoporphyrin  (cytosol)
   Genes: QI37_RS03050

8. protoheme ferro-lyase (protoporphyrin-forming), EC 4.99.1.1
   Protoporphyrin + Fe2+ ⇌ Heme + 2 H+  (cytosol)
   Genes: QI37_RS00470

9. protoheme IX farnesyltransferase, EC 2.5.1.-
   H2O + Heme + Farnesyldiphosphate ⇌ PPi + H+ + hemeO  (cytosol)
   Genes: QI37_RS07215

10. S-Adenosyl-L-methionine:uroporphyrin-III C-methyltransferase, EC 2.1.1.107
   2 S-Adenosyl-L-methionine + UroporphyrinogenIII → 2 S-Adenosyl-homocysteine + H+ + Precorrin 2  (cytosol)

11. S-Adenosyl-L-methionine:uroporphyrin-III C-methyltransferase, EC 1.3.1.76
   NAD + Precorrin 2 → NADH + 2 H+ + Sirohydrochlorin  (cytosol)

12. S-Adenosyl-L-methionine:uroporphyrin-III C-methyltransferase, EC 4.99.1.4
   Sirohydrochlorin + Fe2+ → 2 H+ + Siroheme  (cytosol)

13. (S)-4-Amino-5-oxopentanoate 4,5-aminomutase, EC 5.4.3.8
   5-Aminolevulinate ⇌ L-Glutamate1-semialdehyde  (cytosol)
   Genes: QI37_RS01325

14. L-glutamate-semialdehyde: NADP+ oxidoreductase(L-glutamyl-tRNA(Glu)-forming), EC 1.2.1.70
   NADPH + H+ + L-Glutamyl-tRNA-Glu ⇌ NADP + L-Glutamate1-semialdehyde + tRNA-Glu  (cytosol)
   Genes: QI37_RS04965

15. L-Glutamate:tRNA(Glu) ligase (AMP-forming), EC 6.1.1.17, 6.1.1.24
   ATP + L-Glutamate + tRNA-Glu → PPi + AMP + H+ + L-Glutamyl-tRNA-Glu  (cytosol)
   Genes: QI37_RS07340

16. Nicotinate-nucleotide:dimethylbenzimidazole phospho-D-ribosyltransferase, EC 2.4.2.21
   Nicotinate ribonucleotide + Dimethylbenzimidazole → H+ + Niacin + alpha-Ribazole 5'-phosphate  (cytosol)

17. alpha-ribazole 5-phosphate phosphatase, EC 3.1.3.73
   H2O + alpha-Ribazole 5'-phosphate → Phosphate + alpha-Ribazole  (cytosol)

18. Adenosylcobalamin 5'-phosphate synthase, EC 2.7.8.26
   alpha-Ribazole + Adenosylcobinamide-GDP → H+ + GMP + Calomide  (cytosol)

19. ATP:cobinamide Cobeta-adenosyltransferase, EC 2.5.1.17
   ATP + H+ + Cobinamide → Triphosphate + Adenosyl cobinamide  (cytosol)

20. Adenosyl cobinamide kinase, EC 2.7.1.156
   ATP + Adenosyl cobinamide → ADP + H+ + Adenosyl cobinamide phosphate  (cytosol)

21. Adenosyl cobinamide phosphate guanyltransferase, EC 2.7.7.62
   GTP + Adenosyl cobinamide phosphate → PPi + H+ + Adenosylcobinamide-GDP  (cytosol)

Genes: QI37_RS05605, QI37_RS06870, QI37_RS07340, QI37_RS03765, QI37_RS01325, QI37_RS07215, QI37_RS00670, QI37_RS03050, QI37_RS04965, QI37_RS00470